A KEGG organism pathway
Organism: Ostrinia nubilalis (European corn borer) (Eukaryotes > Animals > Insects > Lepidoptera)
The steps and any description are KEGG's general ones. This genome's genes are matched to them by orthology.

Genes
  Hexo1 (135072388): chitooligosaccharidolytic beta-N-acetylglucosaminidase isoform X1 [K12373; EC 3.2.1.52]
  GlcNAcase3 (135075679): beta-hexosaminidase subunit alpha-like isoform X1 [K12373; EC 3.2.1.52]
  Hexo2 (135077653): chitooligosaccharidolytic beta-N-acetylglucosaminidase [K12373; EC 3.2.1.52]
  135074863: hexosaminidase D-like [K14459; EC 3.2.1.52]
  135083616: hexosaminidase D-like [K14459; EC 3.2.1.52]
  FDL (135080073): probable beta-hexosaminidase fdl [K20730; EC 3.2.1.52]
  135080254: probable beta-hexosaminidase fdl [K20730; EC 3.2.1.52]
  135084440: probable beta-hexosaminidase fdl [K20730; EC 3.2.1.52]
  alpha-Man-IIb (135087157): alpha-mannosidase 2 [K01191; EC 3.2.1.24]
  135085228: lysosomal alpha-mannosidase-like [K12311; EC 3.2.1.24]
  135085272: lysosomal alpha-mannosidase-like isoform X1 [K12311; EC 3.2.1.24]
  135085656: lysosomal alpha-mannosidase-like [K12311; EC 3.2.1.24]
  beta-Man (135080552): beta-mannosidase [K01192; EC 3.2.1.25]
  ENGase (135074336): uncharacterized protein LOC135074336 [K01227; EC 3.2.1.96]
  Fuca (135071733): tissue alpha-L-fucosidase isoform X1 [K01206; EC 3.2.1.51]
  135073369: N(4)-(Beta-N-acetylglucosaminyl)-L-asparaginase- like [K01444; EC 3.5.1.26]
  135073081: lysosomal acid glucosylceramidase-like [K01201; EC 3.2.1.45]
  135082062: lysosomal acid glucosylceramidase-like [K01201; EC 3.2.1.45]
  135082480: lysosomal acid glucosylceramidase-like [K01201; EC 3.2.1.45]
  135082511: putative glucosylceramidase 3 [K01201; EC 3.2.1.45]
  135082517: lysosomal acid glucosylceramidase-like [K01201; EC 3.2.1.45]
  135072603: non-lysosomal glucosylceramidase isoform X1 [K17108; EC 3.2.1.45]

Name of this pathway: Other glycan degradation - Ostrinia nubilalis (European corn borer)
KEGG pathway onu00511
Class: Metabolism > Glycan biosynthesis and metabolism
